Organism: Panicum hallii
Source: MapMan bin assignment (PLAZA 5.0)

Genes assigned to this bin (1):
- Pahal.9G461300

MapMan bin: Photosynthesis > photophosphorylation > photosystem II > photosynthetic acclimation > non-photochemical quenching (NPQ) > qH-type antenna quenching > NPQ-regulatory protein (ROQH1)
Identifier: 1.1.1.5.3.2.3
Parent bin: Photosynthesis > photophosphorylation > photosystem II > photosynthetic acclimation > non-photochemical quenching (NPQ) > qH-type antenna quenching
